Organism: Zostera marina
Source: MapMan bin assignment (PLAZA 5.0)

Genes assigned to this bin (2):
- Zosma05g33660
- Zosma06g21830

MapMan bin: Protein biosynthesis > ribosome biogenesis > ribosome assembly > ribosomal protein arginine N-methyltransferase (PRMT3)
Identifier: 17.1.4.1
Parent bin: Protein biosynthesis > ribosome biogenesis > ribosome assembly
